LPS lipid A biosynthesis in Cryptosporangium arvum DSM 44712

Class: Bacterial outer membrane biogenesis. Proteins placed by automatic annotation (unreviewed entries).

Member: glucosamine-1-phosphate N-acetyltransferase (EC 2.3.1.157); UDP-N-acetylglucosamine diphosphorylase (EC 2.7.7.23). Genes: glmU (CryarDRAFT_0975, A0A010ZRS2)
  alpha-D-glucosamine 1-phosphate + acetyl-CoA = N-acetyl-alpha-D-glucosamine 1-phosphate + CoA + H(+) [RHEA:13725]
  N-acetyl-alpha-D-glucosamine 1-phosphate + UTP + H(+) = UDP-N-acetyl-alpha-D-glucosamine + diphosphate [RHEA:13509]
